A KEGG organism pathway
Organism: Hahella aquimaris (Prokaryotes > Bacteria > other Gammaproteobacteria > Hahella)
Derived from the reference map by orthology, which does not show that the pathway is active here.

Interactions and regulation (reference wiring, genes placed by orthology):
- Key: -> activation, -| inhibition, => induced expression, =| repressed expression, --- binding, -+- dissociation, ..> indirect effect, -/- lost interaction, ... state change.
- O5O45_16815 [MMAB] -> Cob(II)alamin (binding/association)

Genes:
- O5O45_16815: cob(I)yrinic acid a,c-diamide adenosyltransferase [K00798; EC 2.5.1.17]
- metH (O5O45_06585): methionine synthase [K00548; EC 2.1.1.13]

The pathway described above: Cobalamin transport and metabolism - Hahella aquimaris
KEGG pathway hahh04980
Class: Organismal Systems > Digestive system
